Organism: Lottiidibacillus patelloidae. Proteins placed by automatic annotation (unreviewed entries).

Member: UDP-N-acetylglucosamine diphosphorylase (EC 2.7.7.23); glucosamine-1-phosphate N-acetyltransferase (EC 2.3.1.157). Genes: glmU (CIB95_15110, A0A263BRK0)
  N-acetyl-alpha-D-glucosamine 1-phosphate + UTP + H(+) = UDP-N-acetyl-alpha-D-glucosamine + diphosphate [RHEA:13509]
  alpha-D-glucosamine 1-phosphate + acetyl-CoA = N-acetyl-alpha-D-glucosamine 1-phosphate + CoA + H(+) [RHEA:13725]

Pathway: LPS lipid A biosynthesis (bacterial outer membrane biogenesis) in Lottiidibacillus patelloidae.
